# Small cell lung cancer - Herpailurus yagouaroundi (jaguarundi)
KEGG pathway pyu05222
Organism: Herpailurus yagouaroundi (jaguarundi) (Eukaryotes > Animals > Mammals > Carnivora)
Derived from the reference map by orthology, which does not show that the pathway is active here.
Class: Human Diseases > Cancer: specific types

Interactions and regulation (reference wiring, genes placed by orthology):
  Retinoate/9-cis-Retinoic acid has lost its interaction with the complex of RXRA/RXRB/RXRG + RARB.
  BCL2 inhibits BAX.
  TP53 has lost its interaction with CDKN1A, GADD45G/GADD45B/GADD45A, BAX, BAK1, DDB2 and POLK.
  CYCS group (CYCS, 121030343 [CYC], 121034013 [CYC], 121034919 [CYC]) has lost its interaction with CASP9.
  CASP9 has lost its interaction with CASP3.
  APAF1 has lost its interaction with CASP9.
  E2F1/E2F2/E2F3 dissociates from RB1.
  The complex of MAX + MYC induces expression of the complex of CDK4/CDK6 + CCND1 and CKS2/CKS1B.
  The complex of MAX + MYC inhibits ZBTB17.
  ZBTB17 induces expression of 121034524 [CDKN2B].
  121034524 [CDKN2B] inhibits the complex of CDK4/CDK6 + CCND1.
  The complex of CDK4/CDK6 + CCND1 phosphorylates RB1.
  CKS2/CKS1B activates SKP2.
  SKP2 inhibits CDKN1B.
  CDKN1B inhibits the complex of CCNE1/CCNE2 + CDK2.
  The complex of CCNE1/CCNE2 + CDK2 phosphorylates RB1.
  LAMC1 group (LAMC1, LAMB1, LAMA2, LAMA1, FN1, COL4A4, COL4A3, COL4A5, COL4A6, COL4A1, COL4A2, LAMA5, LAMA3, LAMA4, LAMB2, LAMB3, LAMB4, LAMC2, LAMC3) activates the complex of ITGB1 + ITGA2B group (ITGA2B, ITGA2, ITGA3, ITGA6, ITGAV).
  The complex of ITGB1 + ITGA2B group activates PTK2.
  PTK2 activates PIK3CD group (PIK3CD, PIK3CB, PIK3CA, PIK3R2, PIK3R1, PIK3R3).
  PIK3CD group is linked to AKT2/AKT3/AKT1 via Phosphatidylinositol-3,4,5-trisphosphate.
  AKT2/AKT3/AKT1 activates CHUK/IKBKB/IKBKG by phosphorylation.
  CHUK/IKBKB/IKBKG phosphorylates NFKBIA.
  NFKBIA dissociates from NFKB1/RELA.
  NFKB1/RELA induces expression of CCND1, BIRC2 group (BIRC2, XIAP, BIRC7, 121020751 [BIRC2_3]), BCL2L1, TRAF1 group (TRAF1, TRAF2, TRAF3, TRAF6, TRAF4, TRAF5), PTGS2 and NOS2.
  PTEN has lost its interaction with Phosphatidylinositol-3,4,5-trisphosphate.

Genes:
  PIK3CD (121020585): phosphatidylinositol 4,5-bisphosphate 3-kinase catalytic subunit delta isoform isoform X1 [K00922; EC 2.7.1.153]
  PIK3CB (121033733): phosphatidylinositol 4,5-bisphosphate 3-kinase catalytic subunit beta isoform [K00922; EC 2.7.1.153]
  PIK3CA (121034018): phosphatidylinositol 4,5-bisphosphate 3-kinase catalytic subunit alpha isoform [K00922; EC 2.7.1.153]
  PTEN (121016570): phosphatidylinositol 3,4,5-trisphosphate 3-phosphatase and dual-specificity protein phosphatase PTEN isoform X1 [K01110; EC 3.1.3.16, 3.1.3.48, 3.1.3.67]
  FHIT (121016785): bis(5'-adenosyl)-triphosphatase isoform X1 [K01522; EC 3.6.1.29]
  APAF1 (121040562): apoptotic protease-activating factor 1 isoform X1 [K02084]
  CDK4 (121040857): cyclin-dependent kinase 4 isoform X1 [K02089; EC 2.7.11.22]
  CDK6 (121028738): cyclin-dependent kinase 6 [K02091; EC 2.7.11.22]
  BAX (121018751): apoptosis regulator BAX isoform X1 [K02159]
  BCL2 (121032687): apoptosis regulator Bcl-2 [K02161]
  CASP3 (121039672): caspase-3 isoform X1 [K02187; EC 3.4.22.56]
  CDK2 (121040954): cyclin-dependent kinase 2 isoform X1 [K02206; EC 2.7.11.22]
  CKS2 (121013745): cyclin-dependent kinase regulatory subunit CKS1 [K02219]
  CKS1B (121015655): cyclin-dependent kinase regulatory subunit CKS1 [K02219]
  NFKB1 (121031875): nuclear factor NF-kappa-B p105 subunit isoform X1 [K02580]
  PIK3R2 (121011002): phosphatidylinositol 3-kinase regulatory subunit beta [K02649]
  PIK3R1 (121014969): phosphatidylinositol 3-kinase regulatory subunit alpha isoform X1 [K02649]
  PIK3R3 (121027050): phosphatidylinositol 3-kinase regulatory subunit gamma [K02649]
  TRAF1 (121034913): TNF receptor-associated factor 1 isoform X1 [K03172]
  TRAF2 (121020261): TNF receptor-associated factor 2 isoform X1 [K03173; EC 2.3.2.27]
  TRAF3 (121032321): TNF receptor-associated factor 3 isoform X1 [K03174]
  TRAF6 (121043535): TNF receptor-associated factor 6 [K03175; EC 2.3.2.27]
  POLK (121014378): DNA polymerase kappa isoform X1 [K03511; EC 2.7.7.7]
  SKP2 (121043524): S-phase kinase-associated protein 2 isoform X1 [K03875]
  MYC (121042977): myc proto-oncogene protein [K04377]
  CASP9 (121021539): caspase-9 isoform X1 [K04399; EC 3.4.22.62]
  GADD45G (121013741): growth arrest and DNA damage-inducible protein GADD45 gamma [K04402]
  GADD45B (121021432): growth arrest and DNA damage-inducible protein GADD45 beta [K04402]
  GADD45A (121027286): growth arrest and DNA damage-inducible protein GADD45 alpha [K04402]
  TP53 (121015982): cellular tumor antigen p53 [K04451]
  MAX (121031911): protein max isoform X1 [K04453]
  AKT2 (121011444): RAC-beta serine/threonine-protein kinase isoform X1 [K04456; EC 2.7.11.1]
  AKT3 (121015111): RAC-gamma serine/threonine-protein kinase isoform X1 [K04456; EC 2.7.11.1]
  AKT1 (121032358): RAC-alpha serine/threonine-protein kinase isoform X1 [K04456; EC 2.7.11.1]
  CHUK (121037105): inhibitor of nuclear factor kappa-B kinase subunit alpha isoform X1 [K04467; EC 2.7.11.10]
  CCND1 (121023852): G1/S-specific cyclin-D1 isoform X1 [K04503]
  BCL2L1 (121012341): bcl-2-like protein 1 [K04570]
  121034524: cyclin-dependent kinase inhibitor 2B [K04685]
  XIAP (121025478): E3 ubiquitin-protein ligase XIAP [K04725; EC 2.3.2.27]
  NFKBIA (121031656): NF-kappa-B inhibitor alpha [K04734]
  RELA (121023959): transcription factor p65 [K04735]
  LAMC1 (121011824): laminin subunit gamma-1 [K05635]
  LAMB1 (121028897): laminin subunit beta-1 [K05636]
  LAMA2 (121013479): laminin subunit alpha-2 [K05637]
  LAMA1 (121033166): laminin subunit alpha-1 [K05637]
  FN1 (121031029): fibronectin isoform X1 [K05717]
  ITGB1 (121014630): integrin beta-1 isoform X1 [K05719]
  PTK2 (121043038): focal adhesion kinase 1 isoform X1 [K05725; EC 2.7.10.2]
  COL4A4 (121014479): collagen alpha-4(IV) chain isoform X1 [K06237]
  COL4A3 (121014480): collagen alpha-3(IV) chain-like isoform X1 [K06237]
  COL4A5 (121025749): collagen alpha-5(IV) chain isoform X1 [K06237]
  COL4A6 (121025762): collagen alpha-6(IV) chain-like isoform X1 [K06237]
  COL4A1 (121037646): collagen alpha-1(IV) chain [K06237]
  COL4A2 (121037709): collagen alpha-2(IV) chain [K06237]
  LAMA5 (121019932): laminin subunit alpha-5 [K06240]
  LAMA3 (121033084): laminin subunit alpha-3 isoform X1 [K06240]
  LAMA4 (121029920): laminin subunit alpha-4 isoform X1 [K06241]
  LAMB2 (121011180): laminin subunit beta-2 isoform X1 [K06243]
  LAMB3 (121011719): laminin subunit beta-3 [K06244]
  LAMB4 (121028898): laminin subunit beta-4 [K06245]
  LAMC2 (121011826): laminin subunit gamma-2 [K06246]
  LAMC3 (121034375): laminin subunit gamma-3 [K06247]
  ITGA2B (121045100): integrin alpha-IIb [K06476]
  ITGA2 (121044484): integrin alpha-2 [K06481]
  ITGA3 (121044805): integrin alpha-3 isoform X1 [K06482]
  ITGA6 (121030700): integrin alpha-6 isoform X1 [K06485]
  ITGAV (121030799): integrin alpha-V [K06487]
  RB1 (121012950): retinoblastoma-associated protein isoform X1 [K06618]
  E2F3 (121020536): transcription factor E2F3 [K06620]
  CDKN1B (121038909): cyclin-dependent kinase inhibitor 1B [K06624]
  CDKN1A (121029363): cyclin-dependent kinase inhibitor 1 [K06625]
  CCNE1 (121011326): G1/S-specific cyclin-E1 [K06626]
  CCNE2 (121042720): G1/S-specific cyclin-E2 isoform X1 [K06626]
  IKBKB (121012848): inhibitor of nuclear factor kappa-B kinase subunit beta isoform X1 [K07209; EC 2.7.11.10]
  IKBKG (121025049): NF-kappa-B essential modulator isoform X1 [K07210]
  RXRA (121021222): retinoic acid receptor RXR-alpha isoform X1 [K08524]
  RXRB (121029271): retinoic acid receptor RXR-beta isoform X1 [K08525]
  RXRG (121020839): retinoic acid receptor RXR-gamma isoform X1 [K08526]
  RARB (121033582): retinoic acid receptor beta isoform X1 [K08528]
  CYCS (121028606): cytochrome c [K08738]
  121030343: cytochrome c [K08738]
  121034013: cytochrome c [K08738]
  121034919: cytochrome c [K08738]
  E2F2 (121023030): transcription factor E2F2 [K09389]
  TRAF4 (121017224): TNF receptor-associated factor 4 [K09848]
  TRAF5 (121011741): TNF receptor-associated factor 5 isoform X1 [K09849]
  DDB2 (121043455): DNA damage-binding protein 2 isoform X1 [K10140]
  ZBTB17 (121021655): zinc finger and BTB domain-containing protein 17 [K10500]
  PTGS2 (121011859): prostaglandin G/H synthase 2 [K11987; EC 1.14.99.1]
  NOS2 (121017178): nitric oxide synthase, inducible isoform X1 [K13241; EC 1.14.13.39]
  BAK1 (121029294): bcl-2 homologous antagonist/killer [K14021]
  121020751: baculoviral IAP repeat-containing protein 2/3 [K16060]
  BIRC2 (121020801): baculoviral IAP repeat-containing protein 2 [K16060]
  BIRC7 (121020092): baculoviral IAP repeat-containing protein 7/8 [K16061]
  E2F1 (121012039): transcription factor E2F1 [K17454]
